Retinol metabolism - Contarinia nasturtii (swede midge)
KEGG pathway cns00830
Organism: Contarinia nasturtii (swede midge) (Eukaryotes > Animals > Insects > Diptera)
Derived from the reference map by orthology, which does not show that the pathway is active here.
Class: Metabolism > Metabolism of cofactors and vitamins

## Reactions
  Retinal => Retinoate. Retinal + NAD+ + H2O <=> Retinoate + NADH + H+ (R02123, EC 1.2.1.36). Catalysed by retinal dehydrogenase: 116338689.
  Retinoate => all-trans-Retinoyl-beta-glucuronide. Retinoate + UDP-glucuronate <=> all-trans-Retinoyl-beta-glucuronide + UDP (R02902, EC 2.4.1.17). Catalysed by glucuronosyltransferase: 116336823, 116337234, 116337264, 116345389, 116338942, 116346043, 116346397, 116339910, 116347346, 116347456, 116340528, 116347721, 116341057, 116348740, 116341971, 116350747, 116342950, 116350844, 116350845, 116351113, 116351127, 116343238, 116351562, 116351563, 116351836.
  11-cis-Retinol => 11-cis-Retinyl palmitate. Palmitoyl-CoA + 11-cis-Retinol <=> CoA + 11-cis-Retinyl palmitate (R08381, EC 2.3.1.76). Catalysed by diacylglycerol O-acyltransferase 1: mdy (116346459).
  9-cis-Retinal => 9-cis-Retinoic acid. 9-cis-Retinal + NAD+ + H2O <=> 9-cis-Retinoic acid + NADH + H+ (R08385, EC 1.2.1.36). Catalysed by retinal dehydrogenase: 116338689.
  9-cis-Retinol <=> 9-cis-Retinal. 9-cis-Retinol + NADP+ <=> 9-cis-Retinal + NADPH + H+ (R08383, EC 1.1.1.-). Catalysed by dehydrogenase/reductase SDR family member 4: Dhrs4 (116336694); retinol dehydrogenase 12: 116339758.
  Retinol <=> Retinal. Retinol + NAD+ <=> Retinal + NADH + H+ (R02124, EC 1.1.1.1, 1.1.1.105). Catalysed by S-(hydroxymethyl)glutathione dehydrogenase / alcohol dehydrogenase: Fdh (116343866); all-trans-retinol dehydrogenase (NAD+): 116340685, 116341163.
  Retinol => Retinyl ester. Acyl-CoA + Retinol <=> CoA + Retinyl ester (R02366, EC 2.3.1.76). Catalysed by diacylglycerol O-acyltransferase 1: mdy.
  Retinol <=> Retinyl palmitate. Palmitoyl-CoA + Retinol <=> CoA + Retinyl palmitate (R02367, EC 2.3.1.76). Catalysed by diacylglycerol O-acyltransferase 1: mdy.
  Retinol <=> Retinal. Retinol + NADP+ <=> Retinal + NADPH + H+ (R08379, EC 1.1.1.300). Catalysed by dehydrogenase/reductase SDR family member 4: Dhrs4; retinol dehydrogenase 12: 116339758.
